Photosystem II in cyanobacterium endosymbiont of Epithemia turgida

Genome GCF_000829235.1 (Cyanobacteriota); 2 of 26 orthologous groups present.

- PsbI, Photosystem II reaction center protein I, PsbI, oxygen-evolving center (COG5723): ETSB_RS09035 (WP_084220164.1, 27 aa)
- THF1, Photosystem II biogenesis protein Psb29 (thylakoid formation protein THF1) (COG5740): ETSB_RS02005 (WP_044105976.1, 245 aa)
Not found in this genome: PsbA (COG5716), PsbB (COG5717), PsbC (COG5718), PsbD (COG5719), PsbE (COG5720), PsbF (COG5721), PsbH (COG5722), PsbJ (COG5724), PsbK (COG5725), PsbL (COG5726), PsbM (COG5727), PsbN (COG5728), PsbO (COG5729), PsbP (COG5730), PsbT (COG5731), PsbW (COG5732), PsbX (COG5733), PsbY (COG5734), PsbZ (COG5735), Psb27 (COG5736), PsbU (COG5737), PsbV (COG5738), PsbQ (COG5739), Ycf12 (COG5741)
